GMP biosynthesis in Necator americanus

Class: Purine metabolism. Proteins placed by automatic annotation (unreviewed entries).

Other members. Genes: NECAME_12369 (W2T0N4)
